Purine biosynthesis in Pseudarthrobacter chlorophenolicus A6

Genome GCF_000022025.1 (Actinomycetota); 17 of 20 orthologous groups present.

- PurF, Glutamine phosphoribosylpyrophosphate amidotransferase (COG0034; EC 2.4.2.14): ACHL_RS17405 (WP_043794197.1, 556 aa)
  5-phospho-beta-D-ribosylamine + L-glutamate + diphosphate = 5-phospho-alpha-D-ribose 1-diphosphate + L-glutamine + H2O
- PurD, Phosphoribosylamine-glycine ligase (COG0151; EC 6.3.4.13): ACHL_RS16005 (WP_015938342.1, 438 aa)
  5-phospho-beta-D-ribosylamine + glycine + ATP = N(1)-(5-phospho-beta-D-ribosyl)glycinamide + ADP + phosphate + H(+)
- PurN, Folate-dependent phosphoribosylglycinamide formyltransferase (COG0299; EC 2.1.2.2): ACHL_RS05850 (WP_015936378.1, 188 aa)
  N(1)-(5-phospho-beta-D-ribosyl)glycinamide + (6R)-10-formyltetrahydrofolate = N(2)-formyl-N(1)-(5-phospho-beta-D-ribosyl)glycinamide + (6S)-5,6,7,8-tetrahydrofolate + H(+)
- PurU, Formyltetrahydrofolate hydrolase (COG0788; EC 3.5.1.10): ACHL_RS05965 (WP_015936402.1, 286 aa), ACHL_RS17345 (WP_015938612.1, 306 aa), ACHL_RS17990 (WP_015938740.1, 298 aa)
  (6R)-10-formyltetrahydrofolate + H2O = (6S)-5,6,7,8-tetrahydrofolate + formate + H(+)
- PurL1, Phosphoribosylformylglycinamidine (FGAM) synthase, synthetase domain (COG0046; EC 6.3.5.3): ACHL_RS03385 (WP_015935900.1, 769 aa)
  N(2)-formyl-N(1)-(5-phospho-beta-D-ribosyl)glycinamide + L-glutamine + ATP + H2O = 2-formamido-N(1)-(5-O-phospho-beta-D-ribosyl)acetamidine + L-glutamate + ADP + phosphate + H(+)
- PurL2, Phosphoribosylformylglycinamidine (FGAM) synthase, glutamine amidotransferase domain (COG0047; EC 6.3.5.3): ACHL_RS03390 (WP_015935901.1, 261 aa)
  N(2)-formyl-N(1)-(5-phospho-beta-D-ribosyl)glycinamide + L-glutamine + ATP + H2O = 2-formamido-N(1)-(5-O-phospho-beta-D-ribosyl)acetamidine + L-glutamate + ADP + phosphate + H(+)
- PurS, Phosphoribosylformylglycinamidine (FGAM) synthase, PurS subunit (COG1828; EC 6.3.5.3): ACHL_RS03395 (WP_015935902.1, 83 aa)
  N(2)-formyl-N(1)-(5-phospho-beta-D-ribosyl)glycinamide + L-glutamine + ATP + H2O = 2-formamido-N(1)-(5-O-phospho-beta-D-ribosyl)acetamidine + L-glutamate + ADP + phosphate + H(+)
- PurM, Phosphoribosylaminoimidazole (AIR) synthetase (COG0150; EC 6.3.3.1): ACHL_RS17410 (WP_015938625.1, 385 aa)
  2-formamido-N(1)-(5-O-phospho-beta-D-ribosyl)acetamidine + ATP = 5-amino-1-(5-phospho-beta-D-ribosyl)imidazole + ADP + phosphate + H(+)
- PurK, Phosphoribosylaminoimidazole carboxylase (NCAIR synthetase) (COG0026; EC 6.3.4.18): ACHL_RS06330 (WP_015936474.1, 398 aa)
  5-amino-1-(5-phospho-beta-D-ribosyl)imidazole + hydrogencarbonate + ATP = 5-carboxyamino-1-(5-phospho-D-ribosyl)imidazole + ADP + phosphate + 2 H(+)
- PurE, Phosphoribosylcarboxyaminoimidazole (NCAIR) mutase (COG0041; EC 5.4.99.18): ACHL_RS06325 (WP_015936473.1, 194 aa)
  5-carboxyamino-1-(5-phospho-D-ribosyl)imidazole + H(+) = 5-amino-1-(5-phospho-D-ribosyl)imidazole-4-carboxylate
- PurC, Phosphoribosylaminoimidazole-succinocarboxamide (SAICAR) synthase (COG0152; EC 6.3.2.6): ACHL_RS16000 (WP_015938341.1, 313 aa)
  5-amino-1-(5-phospho-D-ribosyl)imidazole-4-carboxylate + L-aspartate + ATP = (2S)-2-[5-amino-1-(5-phospho-beta-D-ribosyl)imidazole-4-carboxamido]succinate + ADP + phosphate + 2 H(+)
- PurB, Adenylosuccinate lyase (COG0015; EC 4.3.2.2): ACHL_RS19190 (WP_015938972.1, 480 aa), ACHL_RS19320 (WP_015938998.1, 491 aa)
  (1) N(6)-(1,2-dicarboxyethyl)-AMP = fumarate + AMP. (2) (2S)-2-[5-amino-1-(5-phospho-beta-D-ribosyl)imidazole-4-carboxamido]succinate = 5-amino-1-(5-phospho-beta-D-ribosyl)imidazole-4-carboxamide + fumarate
- PurH, Phosphoribosylaminoimidazolecarboxamide formyltransferase (AICAR transformylase) (COG0138; EC 2.1.2.3): ACHL_RS05865 (WP_015936381.1, 561 aa)
  (6R)-10-formyltetrahydrofolate + 5-amino-1-(5-phospho-beta-D-ribosyl)imidazole-4-carboxamide = 5-formamido-1-(5-phospho-D-ribosyl)imidazole-4-carboxamide + (6S)-5,6,7,8-tetrahydrofolate
- PurA, Adenylosuccinate synthase (COG0104; EC 6.3.4.4): ACHL_RS03330 (WP_015935889.1, 429 aa)
  IMP + L-aspartate + GTP = N(6)-(1,2-dicarboxyethyl)-AMP + GDP + phosphate + 2 H(+)
- GuaB, IMP dehydrogenase/GMP reductase (COG0516; EC 1.1.1.205): ACHL_RS13040 (WP_015937756.1, 378 aa), ACHL_RS13070 (WP_015937762.1, 503 aa)
  IMP + NAD(+) + H2O = XMP + NADH + H(+)
- GuaA1, GMP synthase, glutamine amidotransferase domain (COG0518; EC 6.3.5.2): ACHL_RS06615 (WP_015936529.1, 243 aa), ACHL_RS13015 (WP_015937751.1, 529 aa)
  XMP + L-glutamine + ATP + H2O = GMP + L-glutamate + AMP + diphosphate + 2 H(+)
- GuaA2, GMP synthase, PP-ATPase domain/subunit (COG0519; EC 6.3.5.2): ACHL_RS13015 (WP_015937751.1, 529 aa)
  XMP + L-glutamine + ATP + H2O = GMP + L-glutamate + AMP + diphosphate + 2 H(+)
Not found in this genome: PurT (COG0027), PurP (COG1759), PurO (COG3363)
